Tartrate degradation in Rhizobium esperanzae

Class: Carbohydrate acid metabolism. Proteins placed by automatic annotation (unreviewed entries).

Sub-pathway: 2-hydroxy-3-oxosuccinate from L-tartrate
Step 1 of 1: tartrate dehydrogenase (EC 1.1.1.93); D-malate dehydrogenase (decarboxylating) (EC 1.1.1.83); tartrate decarboxylase (EC 4.1.1.73). Genes: GGE15_006512 (A0A7W6Y0R5)
  (2R,3R)-tartrate + NAD(+) = 2-hydroxy-3-oxosuccinate + NADH + H(+) [RHEA:15209]
  tartrate + NAD(+) = 2-hydroxy-3-oxosuccinate + NADH + H(+) [RHEA:18853]
  (2R,3S)-tartrate + NAD(+) = 2-hydroxy-3-oxosuccinate + NADH + H(+) [RHEA:16457]
  (R)-malate + NAD(+) = pyruvate + CO2 + NADH [RHEA:18365]
  (2R,3R)-tartrate + H(+) = (R)-glycerate + CO2 [RHEA:13317]
